L-phenylalanine biosynthesis in Pelagicoccus albus

Class: Amino-acid biosynthesis. Proteins placed by automatic annotation (unreviewed entries).

Sub-pathway: phenylpyruvate from prephenate
Step 1 of 1: prephenate dehydratase (EC 4.2.1.51); chorismate mutase (EC 5.4.99.5). Genes: pheA (H5P27_02495, A0A7X1B5F9)
  prephenate + H(+) = 3-phenylpyruvate + CO2 + H2O [RHEA:21648]
  chorismate = prephenate [RHEA:13897]
